A KEGG organism pathway
Organism: Natrinema sp. J7-2 (Prokaryotes > Archaea > Methanobacteriota > Natrinema)
The steps and any description are KEGG's general ones. This genome's genes are matched to them by orthology.
Only part of this genome's gene assignments is listed here.

Reaction sequence 1:
1) Lycopene => Dihydroisopentenyldehydrorhodopin. Dimethylallyl diphosphate + Lycopene + H2O <=> Dihydroisopentenyldehydrorhodopin + Diphosphate (R12285, EC 2.5.1.150). Catalysed by lycopene elongase/hydratase (dihydrobisanhydrobacterioruberin-forming): NJ7G_1611.
2) Dihydroisopentenyldehydrorhodopin => Isopentenyldehydrorhodopin. Dihydroisopentenyldehydrorhodopin + Acceptor <=> Isopentenyldehydrorhodopin + Reduced acceptor (R12708, EC 1.3.99.37). Catalysed by 1-hydroxy-2-isopentenylcarotenoid 3,4-desaturase: NJ7G_1612.
3) Isopentenyldehydrorhodopin => Dihydrobisanhydrobacterioruberin. Dimethylallyl diphosphate + Isopentenyldehydrorhodopin + H2O <=> Dihydrobisanhydrobacterioruberin + Diphosphate (R12286, EC 2.5.1.150). Catalysed by lycopene elongase/hydratase (dihydrobisanhydrobacterioruberin-forming): NJ7G_1611.
4) Dihydrobisanhydrobacterioruberin => Bisanhydrobacterioruberin. Dihydrobisanhydrobacterioruberin + Acceptor <=> Bisanhydrobacterioruberin + Reduced acceptor (R12709, EC 1.3.99.37). Catalysed by 1-hydroxy-2-isopentenylcarotenoid 3,4-desaturase: NJ7G_1612.
5) Bisanhydrobacterioruberin => Monoanhydrobacterioruberin. Monoanhydrobacterioruberin <=> Bisanhydrobacterioruberin + H2O (R12712, EC 4.2.1.161). Catalysed by bisanhydrobacterioruberin hydratase: NJ7G_1610.
6) Monoanhydrobacterioruberin => Bacterioruberin. Bacterioruberin <=> Monoanhydrobacterioruberin + H2O (R12711, EC 4.2.1.161). Catalysed by bisanhydrobacterioruberin hydratase: NJ7G_1610.

Reaction sequence 2 (genes listed for only part of it):
1) Lycopene <=> gamma-Carotene (R05341, EC 5.5.1.19). Catalysed by lycopene beta-cyclase: NJ7G_2815.
2) gamma-Carotene <=> beta-Carotene (R03824, EC 5.5.1.19). Catalysed by lycopene beta-cyclase: NJ7G_2815.
3) beta-Carotene => beta-Cryptoxanthin. Reaction R07558.
4) beta-Cryptoxanthin => Zeaxanthin. Reaction R07559.

Further reactions:
- Geranylgeranyl diphosphate => Prephytoene diphosphate. 2 Geranylgeranyl diphosphate <=> Diphosphate + Prephytoene diphosphate (R02065, EC 2.5.1.32). Catalysed by 15-cis-phytoene synthase: NJ7G_1607.
- Prephytoene diphosphate => 15-cis-Phytoene. Prephytoene diphosphate <=> Diphosphate + 15-cis-Phytoene (R04218, EC 2.5.1.32). Catalysed by 15-cis-phytoene synthase: NJ7G_1607.
- Prephytoene diphosphate => 15-cis-Phytoene. Prephytoene diphosphate <=> all-trans-Phytoene + Diphosphate (R07270, EC 2.5.1.32). Catalysed by 15-cis-phytoene synthase: NJ7G_1607.

Name of this pathway: Carotenoid biosynthesis - Natrinema sp. J7-2
KEGG pathway nat00906
Class: Metabolism > Metabolism of terpenoids and polyketides

Modules complete in this genome:
- Bacterioruberin biosynthesis, archaea, lycopene => bacterioruberin (M01041)
